NADP biosynthesis

Organism: Prunus persica
Source: PpersicaCyc enzyme list, placed on PMN pathways by enzyme name (computationally predicted pathway/genome database)

Reactions in order:
1. NAD+ + ATP => H+ + NADP+ + ADP (EC 2.7.1, 2.7.1.23; NAD-KIN-RXN)
   enzyme: NAD kinase, encoded by Prupe.1G489900, Prupe.4G156400, Prupe.4G254100, Prupe.4G156300

Genes (4): Prupe.1G489900, Prupe.4G156400, Prupe.4G254100, Prupe.4G156300

Identifier: PWY-8148
Pathway class: NAD Metabolism
Linked pathways: NAD+ -> NAD Biosynthesis
Evidence in the reference record: experimental
